AGORA2 Bacteroides oleiciplenus YIT 12058: Vitamin B12 metabolism
Organism: Bacteroides oleiciplenus YIT 12058
26 reactions and 26 genes.

reaction | equation | compartment | EC | gene rule | PMID
CBIAT: Cobinamide adenyltransferase | ATP + Cobinamide + proton <-> Adenosyl cobinamide + triphosphate(5-) | cytosol | 2.5.1.17 | g.27474.CDS.328 or g.27474.CDS.5476 | -
ADOCBIK: Adenosyl cobinamide kinase | Adenosyl cobinamide + ATP -> Adenosyl cobinamide phosphate + ADP + proton | cytosol | 2.7.1.156 | g.27474.CDS.690 or (g.27474.CDS.2846 or g.27474.CDS.2474 or g.27474.CDS.3028) | -
ACBIPGT: Adenosyl cobinamide phosphate guanyltransferase | Adenosyl cobinamide phosphate + GTP + proton -> Adenosine-GDP-cobinamide + Diphosphate | cytosol | 2.7.1.156 | 742727.4.416_35.peg | -
ADOCBLS: Adenosylcobalamin 5-phosphate synthase | Adenosine-GDP-cobinamide + N1-(alpha-D-ribosyl)-5,6-dimethylbenzimidazole -> Adenosylcobalamin + GMP + proton | cytosol | 3.1.3.73 | 742727.4.418_38.peg | -
ADOCBIK2: Adenosyl cobinamide kinase (GTP) | Adenosyl cobinamide + GTP -> Adenosyl cobinamide phosphate + GDP + proton | cytosol | 2.7.1.156 | g.27474.CDS.690 or (g.27474.CDS.3028 or g.27474.CDS.2474 or g.27474.CDS.2846) | -
CPC3MT: precorrin-3B C17-methyltransferase | S-Adenosyl-L-methionine + cobalt-precorrin 3 -> S-Adenosyl-L-homocysteine + cobalt-precorrin 4 | cytosol | 2.1.1.131 | 742727.4.448_8_25.peg or 742727.4.450_7.peg | -
CPC5MT2: Precorrin-5 C1-methyltransferase, step 2 | S-Adenosyl-L-methionine + Cobalt-precorrin-5b -> S-Adenosyl-L-homocysteine + cobalt-precorrin 6 | cytosol | - | 742727.4.451_16_14.peg | -
CPC6R: precorrin-6A reductase | cobalt-precorrin 6 + proton + Nicotinamide adenine dinucleotide phosphate - reduced -> cobalt-dihydro-precorrin 6 + Nicotinamide adenine dinucleotide phosphate | cytosol | 1.3.1.54 | 742727.4.451_16_14.peg | -
CPC6MT: precorrin-6Y C5,15-methyltransferase (decarboxylating) | 2 S-Adenosyl-L-methionine + cobalt-dihydro-precorrin 6 -> 2 S-Adenosyl-L-homocysteine + Carbon dioxide + cobalt-precorrin 8 + proton | cytosol | 2.1.1.132 | 742727.4.449_22_18.peg | -
CPC8MM: precorrin-8X methylmutase | cobalt-precorrin 8 <-> Cobyrinate | cytosol | 5.4.1.2 | 742727.4.448_8_25.peg | -
CYRDAS: Cob(II)yrinate a,c-diamide synthase (glutamine-hydrolysing) | 2 ATP + Cobyrinate + 2 L-glutamine + Water -> 2 ADP + Cob(II)yrinate a,c diamide + 2 L-glutamate + proton + Diphosphate | cytosol | 6.3.1.- | 742727.4.430_28.peg | -
CYRDAR: cob(II)yrinic acid a,c-diamide reductase | 2 Cob(II)yrinate a,c diamide + Nicotinamide adenine dinucleotide - reduced -> 2 Cob(I)yrinate a,c diamide + proton + Nicotinamide adenine dinucleotide | cytosol | 1.16.8.1 | 742727.4.peg.429 or 742727.4.peg.5290 | -
CYRDAAT: cob(I)yrinic acid a,c-diamide adenosyltransferase | ATP + Cob(I)yrinate a,c diamide + proton -> Adenosyl cobyrinate diamide + triphosphate(5-) | cytosol | 2.5.1.17 | 742727.4.429_31.peg or 742727.4.5290_31.peg | -
ADCYRS: adenosylcobyric acid synthase (glutamine-hydrolysing) | Adenosyl cobyrinate diamide + 4 ATP + 4 L-glutamine + 4 Water -> adenosyl-cobyric acid + 4 ADP + 4 L-glutamate + 4 proton + 4 hydrogenphosphate | cytosol | 6.3.5.10 | 742727.4.424.peg | -
ADCPS2: adenosylcobinamide-phosphate synthase | adenosyl-cobyric acid + D-1-Aminopropan-2-ol O-phosphate + ATP -> Adenosyl cobinamide phosphate + ADP + proton + hydrogenphosphate | cytosol | 6.3.1.10 | 742727.4.422_33.peg | -
PC17M: precorrin-3B C17-methyltransferase | S-Adenosyl-L-methionine + Precorrin 3B -> S-Adenosyl-L-homocysteine + 3 proton + Precorrin 4 | cytosol | 2.1.1.131 | 742727.4.448_8_25.peg or 742727.4.450_7.peg | -
PC11M: precorrin-4 C11-methyltransferase | S-Adenosyl-L-methionine + Precorrin 4 -> S-Adenosyl-L-homocysteine + proton + Precorrin 5 | cytosol | 2.1.1.133 | 742727.4.450_7.peg | -
PC20M: precorrin-2 C20-methyltransferase | S-Adenosyl-L-methionine + dihydrosirohydrochlorin -> S-Adenosyl-L-homocysteine + proton + Precorrin 3 A | cytosol | 2.1.1.130 | 742727.4.465.peg | -
PC6AR: precorrin-6A reductase | proton + Nicotinamide adenine dinucleotide phosphate - reduced + Precorrin 6A -> Nicotinamide adenine dinucleotide phosphate + Precorrin 6B | cytosol | 1.3.1.54 | 742727.4.451_16_14.peg | -
PC6YM: precorrin-6Y C5,15-methyltransferase (decarboxylating) | 2 S-Adenosyl-L-methionine + Precorrin 6B -> 2 S-Adenosyl-L-homocysteine + Carbon dioxide + 2 proton + Precorrin 8 | cytosol | 2.1.1.132 | 742727.4.449_22_18.peg | -
PC8XM: precorrin-8X methylmutase | proton + Precorrin 8 -> Hydrogenobyrinate | cytosol | 5.4.1.2 | 742727.4.448_8_25.peg | -
R05224: Hydrogenobyrinate  <=> Hydrogenobyrinate a,c diamide | 2 ATP + 2 L-glutamine + Water + Hydrogenobyrinate -> 2 ADP + 2 L-glutamate + proton + Hydrogenobyrinate a,c diamide + Diphosphate | cytosol | 6.3.5.9, 6.3.5.11 | 742727.4.430_28.peg | -
RZ5PP: alpha-ribazole 5-phosphate phosphatase | N1-(5-Phospho-alpha-D-ribosyl)-5,6-dimethylbenzimidazole + Water -> hydrogenphosphate + N1-(alpha-D-ribosyl)-5,6-dimethylbenzimidazole | cytosol | 3.1.3.- | g.27474.CDS.452 | -
SHCHCC: sirohydrochlorin cobaltochelatase | Co2+ + dihydrosirohydrochlorin -> cobalt-precorrin 2 + 3 proton | cytosol | 4.99.1.3 | 742727.4.peg.441 or 742727.4.peg.447 | -
SHCHCC2: sirohydrochlorin cobaltochelatase, irreversible | Co2+ + sirohydrochlorin -> cobalt-precorrin 2 + proton | cytosol | 4.99.1.3 | 742727.4.441_3.peg or 742727.4.447_3.peg | -
THRPD: threonine-phosphate decarboxylase | proton + L-Threonine O-3-phosphate -> D-1-Aminopropan-2-ol O-phosphate + Carbon dioxide | cytosol | 4.1.1.81 | 742727.4.423.peg | -

Genes: 742727.4.416_35.peg, 742727.4.422_33.peg, 742727.4.424.peg, g.27474.CDS.690, g.27474.CDS.2846, g.27474.CDS.2474, g.27474.CDS.3028, 742727.4.418_38.peg, g.27474.CDS.328, g.27474.CDS.5476, 742727.4.448_8_25.peg, 742727.4.450_7.peg, 742727.4.451_16_14.peg, 742727.4.449_22_18.peg, 742727.4.429_31.peg, 742727.4.5290_31.peg, 742727.4.peg.429, 742727.4.peg.5290, 742727.4.430_28.peg, 742727.4.465.peg, g.27474.CDS.452, 742727.4.peg.441, 742727.4.peg.447, 742727.4.441_3.peg, 742727.4.447_3.peg, 742727.4.423.peg